DAPP1
Organism: Homo sapiens
Evidence: text mining, prediction, high-throughput screens or automatic expansion of pathway diagrams; not curated as such by hand
Identifier: Q9UN19
Protein name: Dual adapter for phosphotyrosine and 3-phosphotyrosine and 3-phosphoinositide

Text-mined or predicted regulation:
- EGFR (Epidermal growth factor receptor) acts on DAPP1 [BEL-Large-Corpus; PMID 10880360]
- INSR (Insulin receptor) acts on DAPP1 [BEL-Large-Corpus; PMID 10880360]
- Transcription factors without a cited paper, each regulates transcription of DAPP1: CEBPA, CTCF, E2F1, EGR1, FOS, GATA3, STAT1, TFAP2C [PAZAR, DoRothEA confidence D]; FOXA1 [JASPAR, PAZAR, DoRothEA confidence C]; SPI1 [ARACNe-GTEx, ENCODE-proximal, PAZAR, DoRothEA confidence D]; TERF2 [ReMap, DoRothEA confidence D]
- Phosphorylation at Tyr139 by FYN [NCI-PID; PMID 10770799, 11102801, 14688341]; BLK [NCI-PID; PMID 10770799, 11102801, 14688341]; YES1 [NCI-PID; PMID 10770799, 11102801, 14688341]; HCK [NCI-PID; PMID 10770799, 11102801, 14688341]; FGR [NCI-PID; PMID 10770799, 11102801, 14688341]; INSR [BEL-Large-Corpus; PMID 10880360]; EGFR [BEL-Large-Corpus; PMID 10880360]